# protein > glycosylation

Organism: Eucalyptus grandis
Source: MapMan bin assignment (MapMan 3, Phytozome 201)

Genes assigned to this bin (28):
- EUGRSUZ_L00584
- LOC104415914 (alpha-1,3-mannosyl-glycoprotein 2-beta-N-acetylglucosaminyltransferase)
- LOC104426539 (beta-1,4-xylosyltransferase IRX9)
- LOC104428625 (alpha-1,3-mannosyl-glycoprotein 2-beta-N-acetylglucosaminyltransferase)
- LOC104433447 (beta-1,3-galactosyltransferase GALT1)
- LOC104433993 (beta-1,6-galactosyltransferase GALT29A)
- LOC104433994 (beta-1,6-galactosyltransferase GALT29A)
- LOC104435346 (probable beta-1,3-galactosyltransferase 2)
- LOC104435787 (beta-1,4-xylosyltransferase IRX9)
- LOC104435959 (hydroxyproline O-galactosyltransferase GALT3)
- LOC104436242 (probable beta-1,4-xylosyltransferase IRX9H)
- LOC104437012 (hydroxyproline O-galactosyltransferase HPGT3)
- LOC104437848 (probable beta-1,3-galactosyltransferase 12)
- LOC104438491 (GDP-fucose transporter 1)
- LOC104440792 (phospho-N-acetylmuramoyl-pentapeptide-transferase homolog)
- LOC104444570 (UDP-N-acetylglucosamine--dolichyl-phosphate N-acetylglucosaminephosphotransferase)
- LOC104448057 (probable beta-1,4-xylosyltransferase IRX9H)
- LOC104448530 (probable beta-1,3-galactosyltransferase 14)
- LOC104448921 (dolichol-phosphate mannosyltransferase subunit 1)
- LOC104448949 (dolichyl-diphosphooligosaccharide--protein glycosyltransferase subunit 1A)
- LOC104449209 (probable beta-1,4-xylosyltransferase IRX9H)
- LOC104450086 (probable beta-1,3-galactosyltransferase 14)
- LOC104450245 (probable beta-1,3-galactosyltransferase 2)
- LOC104450460 (beta-1,3-galactosyltransferase 7)
- LOC104452281 (probable beta-1,3-galactosyltransferase 8)
- LOC104453525 (sialyltransferase-like protein 1)
- LOC104454222 (dolichyl-diphosphooligosaccharide--protein glycosyltransferase subunit 1B)
- XM_030638417.1

Further genes annotated to more specific terms (16):
LOC104448163, EUGRSUZ_B03449, LOC104422581, LOC104457048, EUGRSUZ_H01580, LOC104450686, LOC104450279, XM_030634407.1, EUGRSUZ_L00583, LOC104429620, LOC104426225, LOC104456601, EUGRSUZ_I00174, EUGRSUZ_F02598, LOC104426226, LOC104418734

Identifier: 29.7
Parent bin: protein
Child terms with annotated genes: protein > glycosylation > mannosyl-oligosaccharide alpha-1,2-mannosidase (1); protein > glycosylation > UDP-glucose glycoprotein glucosyltransferase (2); protein > glycosylation > alpha-1,3-mannosyl-glycoprotein-beta-1,2-N-acetylglucosaminyltransferase(GnTI) (5); protein > glycosylation > mannosyl-oligosaccharide-1,3-1,6-alpha-mannosidase(GMII) (1); protein > glycosylation > alpha-1,6-mannosyl-glycoprotein-beta-1,2-N-acetylglucosaminyltransferase(GnTII) (5); protein > glycosylation > beta-1,2-xylosyltransferase(beta-1,2-XylT) (3); protein > glycosylation > alpha-1,3-fucosyltransferase(alpha-1,3-FucT) (1); protein > glycosylation > beta-1,3-galactosyltransferase(beta-1,3-GalT) (1); protein > glycosylation > alpha-1,4-fucosyltransferase(alpha-1,4-FucT) (1)
